Glycogen biosynthesis in Bordetella petrii DSM 12804

Class: Glycan biosynthesis. Proteins placed by automatic annotation (unreviewed entries).

Other members. Genes: glgB (Bpet2369, A9IMI0)
